Pathway: Lysine degradation - Candidatus Lucifugimonas marina
KEGG pathway lmaj00310
Organism: Candidatus Lucifugimonas marina (Prokaryotes > Bacteria > Chloroflexota > Lucifugimonas)
Genes are placed on KEGG's reference pathway by orthology. The organism may not use every step.
Only part of this genome's gene assignments is listed here.
Class: Metabolism > Amino acid metabolism

## Reactions
(S)-2-Hydroxyglutarate => 2-Oxoglutarate. (S)-2-Hydroxyglutarate + Quinone <=> 2-Oxoglutarate + Hydroquinone (R12217, EC 1.1.5.13). Catalysed by (S)-2-hydroxyglutarate dehydrogenase: lhgO (GKN94_07025).
Enzyme N6-(dihydrolipoyl)lysine => Enzyme N6-(lipoyl)lysine. Enzyme N6-(dihydrolipoyl)lysine + NAD+ <=> Enzyme N6-(lipoyl)lysine + NADH + H+ (R07618, EC 1.8.1.4). Catalysed by dihydrolipoyl dehydrogenase: lpdA (GKN94_13955).
